Isopentenyl diphosphate biosynthesis via mevalonate pathway in Tauraco erythrolophus

Class: Isoprenoid biosynthesis. Proteins placed by automatic annotation (unreviewed entries).

Sub-pathway: isopentenyl diphosphate from (R)-mevalonate
Step 1 of 3: mevalonate kinase (EC 2.7.1.36). Genes: N340_08846 (A0A093F1J2)
  (R)-mevalonate + ATP = (R)-5-phosphomevalonate + ADP + H(+) [RHEA:17065]
